Spermidine biosynthesis in Streptomyces luteolifulvus

Class: Amine and polyamine biosynthesis. Proteins placed by automatic annotation (unreviewed entries).

Sub-pathway: spermidine from putrescine
Step 1 of 1: spermidine synthase (EC 2.5.1.16). Genes: speE (F7R91_25940, A0A6H9UW08)
  S-adenosyl 3-(methylsulfanyl)propylamine + putrescine = S-methyl-5'-thioadenosine + spermidine + H(+) [RHEA:12721]
